Heme O biosynthesis in Lysinibacillus sphaericus

Class: Porphyrin-containing compound metabolism. Proteins placed by automatic annotation (unreviewed entries).

Sub-pathway: heme O from protoheme
Step 1 of 1: heme o synthase (EC 2.5.1.141). Genes: ctaB (FC756_09960, A0A4U2Z4T3), ctaB (FC756_06105, A0A4U2ZCQ4)
  heme b + (2E,6E)-farnesyl diphosphate + H2O = Fe(II)-heme o + diphosphate [RHEA:28070]
